EMBL GEMs Caldanaerobacter subterraneus subsp tengcongensis MB4: Pentose phosphate pathway
Organism: Caldanaerobacter subterraneus subsp tengcongensis MB4
11 reactions and 10 genes.
The model file names no subsystems; reactions are grouped by the subsystem or pathway that their identifiers have in BiGG, VMH, KEGG or MetaCyc, so a group may be only a fragment of its pathway.

- D-Glucose 6-phosphate + Nicotinamide adenine dinucleotide phosphate ⇌ 6-phospho-D-glucono-1,5-lactone + H+ + Nicotinamide adenine dinucleotide phosphate - reduced in the cytosol. Glucose 6-phosphate dehydrogenase (EC 1.1.1.49), encoded by WP_011025377.1.
- D-Glucose 6-phosphate ⇌ Beta D glucose 6 phosphate in the cytosol. Glucose 6 phosphate isomerase (EC 5.3.1.9), encoded by WP_011025995.1.
- Nicotinamide adenine dinucleotide phosphate + Beta D glucose 6 phosphate → 6-phospho-D-glucono-1,5-lactone + H+ + Nicotinamide adenine dinucleotide phosphate - reduced in the cytosol. Beta-D-Glucose-6-phosphate NADP+ 1-oxoreductase (EC 1.1.1.49), encoded by WP_011025377.1.
- 6-Phospho-D-gluconate + Nicotinamide adenine dinucleotide phosphate → CO2 + Nicotinamide adenine dinucleotide phosphate - reduced + D-Ribulose 5-phosphate in the cytosol. Phosphogluconate dehydrogenase (EC 1.1.1.44), encoded by WP_011026083.1.
- D-Ribulose 5-phosphate ⇌ D-Xylulose 5-phosphate in the cytosol. Ribulose 5-phosphate 3-epimerase (EC 5.1.3.1), encoded by WP_011024685.1 or WP_011025758.1.
- Alpha-D-Ribose 5-phosphate + D-Xylulose 5-phosphate ⇌ Glyceraldehyde 3-phosphate + Sedoheptulose 7-phosphate in the cytosol. Transketolase (EC 2.2.1.1), encoded by WP_011024690.1.
- Glyceraldehyde 3-phosphate + Sedoheptulose 7-phosphate ⇌ D-Erythrose 4-phosphate + D-Fructose 6-phosphate in the cytosol. Transaldolase (EC 2.2.1.2), encoded by WP_009610592.1.
- Sedoheptulose 1,7-bisphosphate ⇌ Dihydroxyacetone phosphate + D-Erythrose 4-phosphate in the cytosol. Sedoheptulose 1,7-bisphosphate D-glyceraldehyde-3-phosphate-lyase (EC 4.1.2.13), encoded by WP_011024643.1.
- D-Erythrose 4-phosphate + D-Xylulose 5-phosphate ⇌ D-Fructose 6-phosphate + Glyceraldehyde 3-phosphate in the cytosol. Transketolase (EC 2.2.1.1), encoded by WP_011024690.1.
- ATP + Sedoheptulose 7-phosphate → ADP + H+ + Sedoheptulose 1,7-bisphosphate in the cytosol. Phosphofructokinase (s7p) (EC 2.7.1.11), encoded by WP_011026004.1.
- Alpha-D-Ribose 5-phosphate ⇌ D-Ribulose 5-phosphate in the cytosol. Ribose-5-phosphate isomerase (EC 5.3.1.6), encoded by WP_011024652.1.

Genes: WP_011024643.1, WP_011025377.1, WP_011025995.1, WP_011026083.1, WP_011026004.1, WP_011024685.1, WP_011025758.1, WP_011024652.1, WP_009610592.1, WP_011024690.1